Organism: Triticum dicoccoides

Inferred computationally, by protein orthology, from the curated rice pathway; names of forms and residue numbers follow that pathway's proteins.

Steps:

Step 1: coumarinic acid-beta-D-glucoside+H2O->coumarinate+beta-D-glucose
Reaction: coumarinic acid-beta-D-glucoside + H2O → coumarinate + beta-D-glucose
Location: cytosol
Enzyme or catalyst: Homologues of Os3bglu7 - beta-glucosidase (LOC_OS03G49600.1), beta-glucosidase activity (EC 3.2.1.21)
Where:
  coumarinic acid-beta-D-glucoside = 2-(beta-D-glucosyloxy)-cis-cinnamic acid
  coumarinate = 2-(beta-D-glucosyloxy)-cis-cinnamate
  beta-D-glucose = D-glucopyranose
  Homologues of Os3bglu7 - beta-glucosidase (LOC_OS03G49600.1) = any of TRIDC4AG042470, LOC119276547, LOC119271645, LOC119294765

Members (4): LOC119271645, LOC119276547, LOC119294765, TRIDC4AG042470

Name of the pathway: Coumarin biosynthesis (via 2-coumarate)
Plant Reactome R-TDI-1119284; GO: coumarin biosynthetic process (GO:0009805)

Parent pathway: Secondary metabolism